MapMan bin: RNA biosynthesis > transcriptional regulation > transcriptional co-activator (P15)
Species: Triticum aestivum
Database: MapMan bin assignment (PLAZA 5.0)
Identifier: 15.5.53
Parent bin: RNA biosynthesis > transcriptional regulation

Genes assigned to this bin (7):
- LOC123104400 (RNA polymerase II transcriptional coactivator KIWI)
- LOC123061783 (RNA polymerase II transcriptional coactivator KELP)
- LOC123078864 (RNA polymerase II transcriptional coactivator KELP)
- LOC123125161 (RNA polymerase II transcriptional coactivator KIWI)
- LOC123070420 (RNA polymerase II transcriptional coactivator KELP)
- LOC123070457 (RNA polymerase II transcriptional coactivator KELP)
- LOC123112707 (RNA polymerase II transcriptional coactivator KIWI)
